AMP biosynthesis via salvage pathway in Knoellia remsis

Class: Purine metabolism. Proteins placed by automatic annotation (unreviewed entries).

Sub-pathway: AMP from ADP
Step 1 of 1: adenylate kinase (EC 2.7.4.3). Genes: adk (BCF74_1423, A0A2T0TVU3)
  AMP + ATP = 2 ADP [RHEA:12973]

Sub-pathway: AMP from adenine
Step 1 of 1: adenine phosphoribosyltransferase (EC 2.4.2.7). Genes: apt (BCF74_11840, A0A2T0UFC8)
  AMP + diphosphate = 5-phospho-alpha-D-ribose 1-diphosphate + adenine [RHEA:16609]
